Glycerophospholipid metabolism in Duganella aquatilis

Class: Membrane lipid metabolism. Proteins placed by automatic annotation (unreviewed entries).

Member: glycerol-3-phosphate dehydrogenase [NAD(P)(+)] (EC 1.1.1.94); glycerol-3-phosphate dehydrogenase (NAD(+)) (EC 1.1.1.8). Genes: gpsA (GJ698_20125, A0A844DEU9)
  sn-glycerol 3-phosphate + NAD(+) = dihydroxyacetone phosphate + NADH + H(+) [RHEA:11092]
  sn-glycerol 3-phosphate + NADP(+) = dihydroxyacetone phosphate + NADPH + H(+) [RHEA:11096]
